Pantothenate biosynthesis III

Organism: Cucumis melo
Source: Plant Reactome R-CML-1119568; GO: pantothenate biosynthetic process (GO:0015940)

Inferred computationally, by protein orthology, from the curated rice pathway; names of forms and residue numbers follow that pathway's proteins.

Parent pathway: Cofactor biosyntheses

Steps:

Step 1: pantoyl lactone+beta-alanine->pantothenate
Equation: pantoyl lactone + b-Ala => PanK
Compartment: cytosol
Catalysed by: LOC103502785, pantoate-beta-alanine ligase activity (EC 6.3.2.1)
Where:
  pantoyl lactone = (R)-pantolactone
  b-Ala = beta-alanine zwitterion
  PanK = (R)-pantothenate
Leads on, in another pathway, to: Pantothenate kinase (in Pantothenate and coenzyme A biosynthesis III)

Participating genes (1): LOC103502785